Protein modification > targeting peptide maturation > endomembrane system > site-1 protease (S1P)
Arabidopsis thaliana, MapMan bin assignment (PLAZA 5.0)

Identifier: 18.11.1.2
Parent bin: Protein modification > targeting peptide maturation > endomembrane system

Genes assigned to this bin (1):
- S1P (SITE-1 protease)
